Organism: Phycomyces blakesleeanus NRRL 1555(-). Proteins placed by automatic annotation (unreviewed entries).

Member: succinate-semialdehyde dehydrogenase (NAD(+)) (EC 1.2.1.24); succinate-semialdehyde dehydrogenase [NAD(P)(+)] (EC 1.2.1.16); succinate-semialdehyde dehydrogenase (NADP(+)) (EC 1.2.1.79). Genes: PHYBLDRAFT_127547 (A0A167KSD1)
  succinate semialdehyde + NAD(+) + H2O = succinate + NADH + 2 H(+) [RHEA:13217]
  succinate semialdehyde + NADP(+) + H2O = succinate + NADPH + 2 H(+) [RHEA:13213]

Pathway: 4-aminobutanoate degradation (amino-acid degradation) in Phycomyces blakesleeanus NRRL 1555(-).
